Organism: Durio zibethinus
Source: MapMan bin assignment (PLAZA 5.0)

Genes assigned to this bin (1):
- Duzib084G1378

MapMan bin: Vesicle trafficking > post-Golgi trafficking > vesicle tethering > Golgin-mediated tethering > golgin (CASP)
Identifier: 22.3.4.10.2
Parent bin: Vesicle trafficking > post-Golgi trafficking > vesicle tethering > Golgin-mediated tethering
